EMBL GEMs Collinsella bouchesdurhonensis Marseille P3296: Inorganic Ion Transport and Metabolism
Organism: Collinsella bouchesdurhonensis Marseille P3296
25 reactions and 9 genes.
The model file names no subsystems; reactions are grouped by the subsystem or pathway that their identifiers have in BiGG, VMH, KEGG or MetaCyc, so a group may be only a fragment of its pathway.

1. Fe-enterobactin transport via ABC system (periplasm) (FEENTERabcpp), EC 3.6.3.34
   ATP [cytosol] + H2O [cytosol] + Fe-enterobactin [periplasm] -> ADP [cytosol] + Fe-enterobactin [cytosol] + H+ [cytosol] + Phosphate [cytosol]

2. Fe-enterobactin reduction (Fe(III)-unloading) (FEENTERR1)
   FADH2 + 2 Fe-enterobactin -> 2 Enterochelin + FAD + 2 Fe2+ + 2 H+  (cytosol)

3. Iron (Fe+2) transport out via proton antiport (periplasm) (FE2t3pp)
   Fe2+ [cytosol] + H+ [periplasm] -> H+ [cytosol] + Fe2+ [periplasm]
   Genes: WP_075844639.1

4. Enterochelin transport (secretion periplasm) (FEENTERtex)
   Enterochelin [periplasm] + H+ [periplasm] -> H+ [cytosol] + Enterochelin [extracellular space]

5. Potassium transport in via proton symport (periplasm) (Kt2pp)
   H+ [periplasm] + Potassium [periplasm] -> H+ [cytosol] + Potassium [cytosol]
   Genes: BQ9843_RS01750 or BQ9843_RS05855

6. Magnesium (Mg+2) ABC transporter (ubtake, periplasm) (MG2uabcpp), EC 3.6.3.2
   ATP [cytosol] + H2O [cytosol] + Magnesium [periplasm] -> ADP [cytosol] + H+ [cytosol] + Magnesium [cytosol] + Phosphate [cytosol]
   Genes: BQ9843_RS07925

7. Sodium proton antiporter (H:NA is 2) (periplasm) (NAt3_2pp)
   Sodium [cytosol] + 2 H+ [periplasm] -> 2 H+ [cytosol] + Sodium [periplasm]
   Genes: nhaA

8. Ammonia reversible transport (periplasm) (NH4tpp)
   Ammonium [periplasm] <-> Ammonium [cytosol]
   Genes: none (spontaneous)

9. Phosphate reversible transport via symport (periplasm) (PIt2rpp)
   H+ [periplasm] + Phosphate [periplasm] <-> H+ [cytosol] + Phosphate [cytosol]
   Genes: BQ9843_RS02615

10. Salmochelin S4 Fe III transport via ABC system periplasm (SALCHS4FEabcpp)
   ATP [cytosol] + H2O [cytosol] + Salmochelin-S4-Fe-III [periplasm] -> ADP [cytosol] + H+ [cytosol] + Phosphate [cytosol] + Salmochelin-S4-Fe-III [cytosol]

11. Salmochelin S4 Fe III reduction Fe III unloading (SALCHS4FER1)
   FADH2 + 2 Salmochelin-S4-Fe-III -> FAD + 2 Fe2+ + 2 H+ + 2 Salmochelin-S4  (cytosol)

12. Salmochelin S4 transport secretion periplasm (SALCHS4tex)
   H+ [periplasm] + Salmochelin-S4 [periplasm] -> H+ [cytosol] + Salmochelin-S4 [extracellular space]

13. Cadmium (Cd+2) ABC transporter (periplasm) (CD2abcpp), EC 3.6.3.46
   ATP [cytosol] + Cadmium [cytosol] + H2O [cytosol] -> ADP [cytosol] + H+ [cytosol] + Phosphate [cytosol] + Cadmium [periplasm]
   Genes: BQ9843_RS04560

14. Cadmium (+2) transport in via permease (no H+) (CD2tpp)
   Cadmium [periplasm] -> Cadmium [cytosol]

15. Cadmium (Cd+2) transport out via proton antiport (periplasm) (CD2t3pp)
   Cadmium [cytosol] + H+ [periplasm] -> H+ [cytosol] + Cadmium [periplasm]
   Genes: WP_075844639.1

16. Cobalt (Co+2) ABC transporter (periplasm) (COBALT2abcpp)
   ATP [cytosol] + Co2+ [cytosol] + H2O [cytosol] -> ADP [cytosol] + H+ [cytosol] + Phosphate [cytosol] + Co2+ [periplasm]
   Genes: BQ9843_RS04560

17. Cobalt transport in via permease (no H+) (COBALT2tpp)
   Co2+ [periplasm] -> Co2+ [cytosol]

18. Cobalt (Co+2) transport out via proton antiport (periplasm) (COBALT2t3pp)
   Co2+ [cytosol] + H+ [periplasm] -> H+ [cytosol] + Co2+ [periplasm]
   Genes: WP_075844639.1

19. Copper (Cu+2) ABC transporter (periplasm) (CU2abcpp), EC 3.6.3.4
   ATP [cytosol] + Cu2+ [cytosol] + H2O [cytosol] -> ADP [cytosol] + H+ [cytosol] + Phosphate [cytosol] + Cu2+ [periplasm]
   Genes: BQ9843_RS04500 or BQ9843_RS04560

20. Copper transport in via permease (no H+) (CU2tpp)
   Cu2+ [periplasm] -> Cu2+ [cytosol]

21. Manganese (Mn+2) transport out via proton antiport (periplasm) (MN2t3pp)
   Mn2+ [cytosol] + H+ [periplasm] -> H+ [cytosol] + Mn2+ [periplasm]
   Genes: WP_075844639.1

22. Manganese transport in via permease (no H+) (MN2tpp)
   Mn2+ [periplasm] -> Mn2+ [cytosol]

23. Zinc (Zn+2) ABC transporter, efflux (periplasm) (ZN2abcpp), EC 3.6.3.5
   ATP [cytosol] + H2O [cytosol] + Zinc [cytosol] -> ADP [cytosol] + H+ [cytosol] + Phosphate [cytosol] + Zinc [periplasm]
   Genes: BQ9843_RS04560 or BQ9843_RS04565

24. Zinc transport in via permease (no H+) (ZN2tpp)
   Zinc [periplasm] -> Zinc [cytosol]

25. Zinc (Zn+2) transport out via proton antiport (periplasm) (ZN2t3pp)
   Zinc [cytosol] + H+ [periplasm] -> H+ [cytosol] + Zinc [periplasm]
   Genes: WP_075844639.1

Genes: BQ9843_RS04560, WP_075844639.1, BQ9843_RS04500, BQ9843_RS01750, BQ9843_RS05855, BQ9843_RS07925, nhaA, BQ9843_RS02615, BQ9843_RS04565